Organism: Kumtagia ephedrae. Proteins placed by automatic annotation (unreviewed entries).

Sub-pathway: lipid IV(A) from (3R)-3-hydroxytetradecanoyl-[acyl-carrier-protein] and UDP-N-acetyl-alpha-D-glucosamine
Step 1 of 6: acyl-[acyl-carrier-protein]--UDP-N-acetylglucosamine O-acyltransferase (EC 2.3.1.129). Genes: lpxA (C7I84_12500, A0A2P7SC49)
  a (3R)-hydroxyacyl-[ACP] + UDP-N-acetyl-alpha-D-glucosamine = a UDP-3-O-[(3R)-3-hydroxyacyl]-N-acetyl-alpha-D-glucosamine + holo-[ACP] [RHEA:67812]
Step 2 of 6: UDP-3-O-acyl-N-acetylglucosamine deacetylase (EC 3.5.1.108). Genes: lpxC (C7I84_04490, A0A2P7SR21)
  a UDP-3-O-[(3R)-3-hydroxyacyl]-N-acetyl-alpha-D-glucosamine + H2O = a UDP-3-O-[(3R)-3-hydroxyacyl]-alpha-D-glucosamine + acetate [RHEA:67816]
Step 6 of 6: tetraacyldisaccharide 4'-kinase (EC 2.7.1.130). Genes: lpxK (C7I84_10480, A0A2P7SF38)
  a lipid A disaccharide + ATP = a lipid IVA + ADP + H(+) [RHEA:67840]

Pathway: lipid IV(A) biosynthesis (glycolipid biosynthesis) in Kumtagia ephedrae.
